galactolipid biosynthesis I

Organism: Zea mays Tzi8
Source: MaizeGDB_E2P2_Tzi8 E2P2 pathway table (computationally predicted pathway/genome database)

Reaction steps:
1. UDP-α-D-galactose + a 1,2-diacyl-sn-glycerol => a 1,2-diacyl-3-O-(β-D-galactopyranosyl)-sn-glycerol + UDP + H+ (EC 2.4.1.46; 2.4.1.46-RXN)
   enzyme: monogalactosyldiacylglycerol synthase, encoded by Zm00042ab035860, Zm00042ab268970, Zm00042ab328210
2. 2 1,2-diacyl-3-O-(β-D-galactopyranosyl)-sn-glycerol => a 1,2-diacyl-sn-glycerol + a 1,2-diacyl-3-O-[β-D-galactosyl-(1→6)-β-D-galactosyl]-sn-glycerol (EC 2.4.1.184; RXN-1226)
   enzyme: galactolipid galactosyltransferase, encoded by Zm00042ab118990
3. a 1,2-diacyl-3-O-(β-D-galactopyranosyl)-sn-glycerol + a 1,2-diacyl-3-O-[β-D-galactosyl-(1→6)-β-D-galactosyl]-sn-glycerol => a trigalactosyldiacylglycerol + a 1,2-diacyl-sn-glycerol (EC 2.4.1.184; RXN-9721)
   no enzyme is linked to this step in the database
4. a 1,2-diacyl-3-O-(β-D-galactopyranosyl)-sn-glycerol + a trigalactosyldiacylglycerol => a tetragalactosyldiacylglycerol + a 1,2-diacyl-sn-glycerol (EC 2.4.1.184; RXN-16635)
   no enzyme is linked to this step in the database
5. UDP-α-D-galactose + a 1,2-diacyl-3-O-(β-D-galactopyranosyl)-sn-glycerol => an α,β-digalactosyldiacylglycerol + UDP + H+ (EC 2.4.1.241; RXN-1225)
   enzyme: digalactosyldiacylglycerol synthase, encoded by Zm00042ab009220, Zm00042ab012480, Zm00042ab084460, Zm00042ab092650, Zm00042ab210610, Zm00042ab210840, Zm00042ab253680, Zm00042ab311420
   follows step 1

Genes (12): Zm00042ab035860, Zm00042ab268970, Zm00042ab328210, Zm00042ab118990, Zm00042ab009220, Zm00042ab012480, Zm00042ab084460, Zm00042ab092650, Zm00042ab210610, Zm00042ab210840, Zm00042ab253680, Zm00042ab311420

Identifier: PWY-401
Synonyms: galactosylglyceride biosynthesis I; glycosylglyceride biosynthesis
Pathway class: Glycolipid Biosynthesis
Evidence in the reference record: computational

Summary (from the reference record of this pathway):
General Info Phosphoglycerides (phospholipids) are major membrane lipids found in nature which have phosphate as their hydrophilic heads. In contrast, the plant plastid (including chloroplast) membrane only has phosphoglycerides as a minor constituent. Instead, glycosylglycerides (glycolipids) are the main membrane lipids, which have sugars as their hydrophilic heads. There are three important glycosylglycerides: monogalactosyldiacylglycerol (MGDG), digalactosyldiacylglycerol (DGDG), and sulfoquinovosyldiacylglycerol (SQDG, see sulfolipid biosynthesis). Both MGDG and DGDG have galactose as the sugar group and are also known as galactolipids. SQDG has sulfoquinovose as the sugar group and is thus known as sulfolipid. All these glycosylglycerides are synthesized within the chloroplast using diacylglycerol (DAG) as the substrate. In plants, DAG and DAG-derived glycosylglycerides are classified as either prokaryotic or eukaryotic. The prokaryotic pathway uses fatty acids synthesized de novo in plastids. Because of the substrate specificity of plastid acyltransferases, the DAG pool made from the prokaryotic pathway has 16-carbon fatty acids at the sn-2 position of glycerol backbone, and 18-carbon at the sn-1 position. The C18/C16 structure is similar to that of cyanobacteria glycerolipids and is called prokaryotic. In the eukaryotic pathway, fatty acids synthesized in plastids are exported to cytosol, and are used in endoplasmic reticulum for the synthesis of DAG. Because of the substrate specificity of ER isozyme acyltransferases, the DAG pool is highly enriched with 18-carbon fatty acids at sn-1 and sn-2 positions. The C18/C18 structure is only found in eukaryotic lipids, and is thus called eukaryotic. About this pathway In Arabidopsis, MGD1 and DGD1 are responsible for the bulk of MGDG and DGDG biosynthesis, respectively. MGD2, MGD3 and DGD2 are of conditional importance in glycolipid biosynthesis when the plants are under phosphate deprivation. In addition to MGDG and DGDG, under certain circumstances, plants can synthesize higher galactosylated forms of galactoglycerolipids by a galactolipid:galactolipid galactosyltransferase (GGGT). The GGGT activity is not detectable in plants under normal growth conditions. Since GGGT activity also generates a DAG molecule, by providing DAG, it is postulated to be involved in remodeling of MGDG or triacylglycerol biosynthesis in extreme conditions.
